D-gluconate degradation in Salpingoeca rosetta

Class: Carbohydrate acid metabolism. Proteins placed by automatic annotation (unreviewed entries).

Member: gluconokinase (EC 2.7.1.12). Genes: PTSG_05092 (F2UAI1)
  D-gluconate + ATP = 6-phospho-D-gluconate + ADP + H(+) [RHEA:19433]
